L-phenylalanine degradation in Actinacidiphila paucisporea

Class: Amino-acid degradation. Proteins placed by automatic annotation (unreviewed entries).

Sub-pathway: acetoacetate and fumarate from L-phenylalanine
Step 4 of 6: homogentisate 1,2-dioxygenase (EC 1.13.11.5). Genes: hmgA (SAMN05216499_12169, A0A1M7P5S7)
  homogentisate + O2 = 4-maleylacetoacetate + H(+) [RHEA:15449]

Not placed at a step:
Other members. Genes: SAMN05216499_11116 (A0A1M7ISX2)
